L-cysteine biosynthesis in Neosynechococcus sphagnicola sy1

Class: Amino-acid biosynthesis. Proteins placed by automatic annotation (unreviewed entries).

Sub-pathway: L-cysteine from L-serine
Step 1 of 2: serine O-acetyltransferase (EC 2.3.1.30). Genes: DO97_10375 (A0A098TND3), DO97_06015 (A0A098TSZ8)
  L-serine + acetyl-CoA = O-acetyl-L-serine + CoA [RHEA:24560]
